Organism: Vanilla planifolia
Source: MapMan bin assignment (PLAZA 5.0)

Genes assigned to this bin (3):
- HPP92_015435
- HPP92_028208
- HPP92_018089

MapMan bin: Protein modification > phosphorylation > TKL protein kinase superfamily > receptor-like protein kinase (RLCK-II)
Identifier: 18.4.1.33
Parent bin: Protein modification > phosphorylation > TKL protein kinase superfamily
